# Solute transport > primary active transport > P-type ATPase superfamily > P2 family > P2A-type calcium cation-transporting ATPase (ECA)

Organism: Zea mays
Source: MapMan bin assignment (PLAZA 5.0)

Genes assigned to this bin (4):
LOC103635958, LOC103643958, LOC103639290, LOC100192002

Identifier: 24.1.2.2.1
Parent bin: Solute transport > primary active transport > P-type ATPase superfamily > P2 family
